Organism: Catellatospora chokoriensis. Proteins placed by automatic annotation (unreviewed entries).

Other members. Genes: acuC (Cch02nite_70810, A0A8J3K6B3)

Pathway: acetoin degradation (ketone degradation) in Catellatospora chokoriensis.
